Organism: Lotus japonicus
Source: MapMan bin assignment (PLAZA 5.0)

Genes assigned to this bin (2):
- Lj5g0026730
- LjContig00408g0011879

MapMan bin: Protein biosynthesis > ribosome biogenesis > small ribosomal subunit (SSU) > SSU proteome > component RPS3a
Identifier: 17.1.3.1.4
Parent bin: Protein biosynthesis > ribosome biogenesis > small ribosomal subunit (SSU) > SSU proteome
